Organism: Marchantia polymorpha
Source: MapMan bin assignment (MapMan store resource 538)

Genes assigned to this bin (1):
- mapoly0113s0022

MapMan bin: Cell wall organisation > pectin > modification and degradation > pectin-dependent cell adhesion > glycosyltransferase (QUA1)
Identifier: 21.3.5.5.1
Parent bin: Cell wall organisation > pectin > modification and degradation > pectin-dependent cell adhesion
